D-gluconate degradation in Colletotrichum salicis

Class: Carbohydrate acid metabolism. Proteins placed by automatic annotation (unreviewed entries).

Member: gluconokinase (EC 2.7.1.12). Genes: CSAL01_03302 (A0A135TI89), CSAL01_05222 (A0A135UNZ6), CSAL01_06617 (A0A135V8H0)
  D-gluconate + ATP = 6-phospho-D-gluconate + ADP + H(+) [RHEA:19433]
